Pathway: Glycosphingolipid biosynthesis - globo and isoglobo series - Aspergillus clavatus
KEGG pathway act00603
Organism: Aspergillus clavatus (Eukaryotes > Fungi > Ascomycetes > Eurotiomycetes)
Projected from a reference pathway through KEGG orthologs, so not all of it need apply to this organism.
Class: Metabolism > Glycan biosynthesis and metabolism

## Reactions
Globotriaosylceramide => Lactosylceramide. H2O + Globotriaosylceramide <=> D-Galactose + Lactosylceramide (R05961, EC 3.2.1.22). Catalysed by alpha-galactosidase: ACLA_003130, ACLA_016820, ACLA_044560, ACLA_044620.
Globoside => Globotriaosylceramide. H2O + Globoside <=> N-Acetyl-D-galactosamine + Globotriaosylceramide (R05963, EC 3.2.1.52). Catalysed by hexosaminidase: ACLA_058420, ACLA_094010.
